One subsystem of Methylophilus_sp__Leaf414_SEED_model (roschlec/phdproject), a genome-scale metabolic model of Methylophilus sp. Leaf414: 4 reactions and 4 genes.
The model file names no subsystems; reactions are grouped by the subsystem or pathway that their identifiers have in BiGG, VMH, KEGG or MetaCyc, so a group may be only a fragment of its pathway.

1. 1D myo Inositol 1 phosphate phosphohydrolase, EC 3.1.3.25
   H2O + Inositol 1-phosphate -> Phosphate + L-Inositol  (cytosol_0)
   Genes: fig|6666666.367529.peg.2247

2. myo inositol hexakisphosphate 4 phosphohydrolase, EC 3.1.3.26, 3.1.3.62
   H2O + Phytate <-> Phosphate + H+ + Inositol 1,2,3,5,6-pentakisphosphate  (cytosol_0)
   Genes: fig|6666666.367529.peg.633 or fig|6666666.367529.peg.2918

3. 1D myo Inositol 4 phosphate phosphohydrolase, EC 3.1.3.25
   H2O + Inositol 4-phosphate -> Phosphate + L-Inositol  (cytosol_0)
   Genes: fig|6666666.367529.peg.2247

4. ATP:1D-myo-inositol-1,4,5-trisphosphate 3-phosphotransferase, EC 2.7.1.127
   ATP + Ins(1,4,5)P3 <-> ADP + Inositol 1,3,4,5-tetrakisphosphate  (cytosol_0)
   Genes: fig|6666666.367529.peg.645

Genes: fig|6666666.367529.peg.2247, fig|6666666.367529.peg.633, fig|6666666.367529.peg.2918, fig|6666666.367529.peg.645

Subsystem: Inositol phosphate metabolism